A KEGG organism pathway
Organism: Cervus canadensis (wapiti) (Eukaryotes > Animals > Mammals > Artiodactyla)
Genes are placed on KEGG's reference pathway by orthology. The organism may not use every step.

Reaction sequence 1:
(1) Pregnenolone => 17alpha-Hydroxypregnenolone. Pregnenolone + [Reduced NADPH---hemoprotein reductase] + Oxygen <=> 17alpha-Hydroxypregnenolone + [Oxidized NADPH---hemoprotein reductase] + H2O (R03783, EC 1.14.14.19). Catalysed by steroid 17alpha-monooxygenase / 17alpha-hydroxyprogesterone deacetylase: 122445953, 122446740.
(2) 17alpha-Hydroxypregnenolone <=> 17alpha-Hydroxyprogesterone. 17alpha-Hydroxypregnenolone + NAD+ <=> 17alpha-Hydroxyprogesterone + NADH + H+ (R03327, EC 1.1.1.145, 5.3.3.1). Catalysed by 3beta-hydroxy-Delta5-steroid dehydrogenase / steroid Delta-isomerase: 122435367.
(3) 17alpha-Hydroxyprogesterone => 5alpha-Pregnan-17alpha-ol-3,20-dione. 5alpha-Pregnan-17alpha-ol-3,20-dione + NADP+ <=> 17alpha-Hydroxyprogesterone + NADPH + H+ (R13215, EC 1.3.1.22). Catalysed by 3-oxo-5-alpha-steroid 4-dehydrogenase 1: SRD5A1 (122454566).
(4) 5alpha-Pregnan-17alpha-ol-3,20-dione => 5alpha-Pregnane-3alpha,17alpha-diol-20-one. 5alpha-Pregnan-17alpha-ol-3,20-dione + NADH + H+ <=> 5alpha-Pregnane-3alpha,17alpha-diol-20-one + NAD+ (R13216, EC 1.1.1.239). Catalysed by 17beta-estradiol 17-dehydrogenase / all-trans-retinol dehydrogenase (NAD+) / 3alpha(17beta)-hydroxysteroid dehydrogenase (NAD+): 122427641.
(5) 5alpha-Pregnane-3alpha,17alpha-diol-20-one => Androsterone. 5alpha-Pregnane-3alpha,17alpha-diol-20-one + [Reduced NADPH---hemoprotein reductase] + Oxygen <=> Androsterone + Acetate + [Oxidized NADPH---hemoprotein reductase] + H2O (R13218, EC 1.14.14.32). Catalysed by steroid 17alpha-monooxygenase / 17alpha-hydroxyprogesterone deacetylase: 122445953, 122446740.
(6) Androsterone => Androstan-3alpha,17beta-diol. Androstan-3alpha,17beta-diol + NAD+ <=> Androsterone + NADH + H+ (R13039, EC 1.1.1.51). Catalysed by aldo-keto reductase family 1 member C3: 122448511, 122448512, 122447956, 122447959, 122447958, 122448455, 122448456, 122448454, 122448269. Alternatively: Androsterone + NADPH + H+ <=> Androstan-3alpha,17beta-diol + NADP+ (R13219, EC 1.1.1.51, 1.1.1.64). Catalysed by aldo-keto reductase family 1 member C3: 122448511, 122448512, 122447956, 122447959, 122447958, 122448455, 122448456, 122448454, 122448269; testosterone 17beta-dehydrogenase (NADP+): HSD17B3 (122431855).
(7) Androstan-3alpha,17beta-diol <=> Dihydrotestosterone. Androstan-3alpha,17beta-diol + NAD+ <=> Dihydrotestosterone + NADH + H+ (R04330, EC 1.1.1.239). Catalysed by 17beta-estradiol 17-dehydrogenase / all-trans-retinol dehydrogenase (NAD+) / 3alpha(17beta)-hydroxysteroid dehydrogenase (NAD+): 122427641.

Reaction sequence 2:
(1) Cholesterol => 20alpha-Hydroxycholesterol. Cholesterol + Oxygen + 2 H+ + 2 Reduced adrenal ferredoxin <=> 20alpha-Hydroxycholesterol + H2O + 2 Oxidized adrenal ferredoxin (R01454, EC 1.14.15.6). Catalysed by cholesterol monooxygenase (side-chain-cleaving): 122455135.
(2) 20alpha-Hydroxycholesterol => 20alpha,22beta-Dihydroxycholesterol. 20alpha-Hydroxycholesterol + Oxygen + 2 Reduced adrenal ferredoxin + 2 H+ <=> 20alpha,22beta-Dihydroxycholesterol + H2O + 2 Oxidized adrenal ferredoxin (R04854, EC 1.14.15.6). Catalysed by cholesterol monooxygenase (side-chain-cleaving): 122455135.
(3) From the substrate of step 1: Cholesterol => 22(R)-Hydroxycholesterol. Cholesterol + Oxygen + 2 Reduced adrenal ferredoxin + 2 H+ <=> 22(R)-Hydroxycholesterol + H2O + 2 Oxidized adrenal ferredoxin (R02723, EC 1.14.15.6). Catalysed by cholesterol monooxygenase (side-chain-cleaving): 122455135.
(4) 22(R)-Hydroxycholesterol => 20alpha,22beta-Dihydroxycholesterol. 22(R)-Hydroxycholesterol + Oxygen + 2 Reduced adrenal ferredoxin + 2 H+ <=> 20alpha,22beta-Dihydroxycholesterol + H2O + 2 Oxidized adrenal ferredoxin (R04855, EC 1.14.15.6). Catalysed by cholesterol monooxygenase (side-chain-cleaving): 122455135.
(5) 20alpha,22beta-Dihydroxycholesterol => Pregnenolone. 20alpha,22beta-Dihydroxycholesterol + Oxygen + 2 Reduced adrenal ferredoxin + 2 H+ <=> 4-Methylpentanal + Pregnenolone + 2 H2O + 2 Oxidized adrenal ferredoxin (R03933, EC 1.14.15.6). Catalysed by cholesterol monooxygenase (side-chain-cleaving): 122455135.
(6) Pregnenolone <=> Progesterone. Pregnenolone + NAD+ <=> Progesterone + NADH + H+ (R02216, EC 1.1.1.145, 5.3.3.1). Catalysed by 3beta-hydroxy-Delta5-steroid dehydrogenase / steroid Delta-isomerase: 122435367.

Reaction sequence 3:
(1) Pregnenolone => 17alpha-Hydroxypregnenolone. Reaction R03783 (122445953, 122446740), as in step 1 of reaction sequence 1.
(2) 17alpha-Hydroxypregnenolone => Dehydroepiandrosterone. 17alpha-Hydroxypregnenolone + [Reduced NADPH---hemoprotein reductase] + Oxygen <=> Dehydroepiandrosterone + Acetate + [Oxidized NADPH---hemoprotein reductase] + H2O (R08517, EC 1.14.14.32). Catalysed by steroid 17alpha-monooxygenase / 17alpha-hydroxyprogesterone deacetylase: 122445953, 122446740.
(3) Dehydroepiandrosterone => Androstenedione. Dehydroepiandrosterone + NAD+ <=> Androstenedione + NADH + H+ (R01837, EC 1.1.1.145, 5.3.3.1). Catalysed by 3beta-hydroxy-Delta5-steroid dehydrogenase / steroid Delta-isomerase: 122435367.
(4) Androstenedione => 19-Hydroxyandrost-4-ene-3,17-dione. Androstenedione + [Reduced NADPH---hemoprotein reductase] + Oxygen <=> 19-Hydroxyandrost-4-ene-3,17-dione + [Oxidized NADPH---hemoprotein reductase] + H2O (R01840, EC 1.14.14.14). Catalysed by aromatase: 122443608.
(5) 19-Hydroxyandrost-4-ene-3,17-dione => 19-Oxoandrost-4-ene-3,17-dione. 19-Hydroxyandrost-4-ene-3,17-dione + [Reduced NADPH---hemoprotein reductase] + Oxygen <=> 19-Oxoandrost-4-ene-3,17-dione + [Oxidized NADPH---hemoprotein reductase] + 2 H2O (R04759, EC 1.14.14.14). Catalysed by aromatase: 122443608.
(6) 19-Oxoandrost-4-ene-3,17-dione => Estrone. 19-Oxoandrost-4-ene-3,17-dione + Oxygen + [Reduced NADPH---hemoprotein reductase] <=> Estrone + Formate + [Oxidized NADPH---hemoprotein reductase] + H2O (R02351, EC 1.14.14.14). Catalysed by aromatase: 122443608.

Reaction sequence 4:
(1) Pregnenolone => 17alpha-Hydroxypregnenolone. Reaction R03783 (122445953, 122446740), as in step 1 of reaction sequence 1.
(2) 17alpha-Hydroxypregnenolone => Dehydroepiandrosterone. Reaction R08517 (122445953, 122446740), as in step 2 of reaction sequence 3.
(3) Dehydroepiandrosterone => Androstenedione. Reaction R01837 (122435367), as in step 3 of reaction sequence 3.
(4) Androstenedione <=> Testosterone. Testosterone + NAD+ <=> Androstenedione + NADH + H+ (R01836, EC 1.1.1.239, 1.1.1.51). Catalysed by aldo-keto reductase family 1 member C3: 122448511, 122448512, 122447956, 122447959, 122447958, 122448455, 122448456, 122448454, 122448269; 17beta-estradiol 17-dehydrogenase / 3alpha(17beta)-hydroxysteroid dehydrogenase (NAD+): HSD17B2 (122421656); 17beta-estradiol 17-dehydrogenase / all-trans-retinol dehydrogenase (NAD+) / 3alpha(17beta)-hydroxysteroid dehydrogenase (NAD+): 122427641; 17beta-estradiol 17-dehydrogenase / 3alpha(17beta)-hydroxysteroid dehydrogenase (NAD+) / 3-oxoacyl-[acyl-carrier protein] reductase alpha subunit: HSD17B8 (122429970). Alternatively: Testosterone + NADP+ <=> Androstenedione + NADPH + H+ (R01838, EC 1.1.1.51, 1.1.1.64). Catalysed by aldo-keto reductase family 1 member C3: 122448511, 122448512, 122447956, 122447959, 122447958, 122448455, 122448456, 122448454, 122448269; testosterone 17beta-dehydrogenase (NADP+): HSD17B3.
(5) Testosterone => Dihydrotestosterone. Dihydrotestosterone + NADP+ <=> Testosterone + NADPH + H+ (R02497, EC 1.3.1.22). Catalysed by 3-oxo-5-alpha-steroid 4-dehydrogenase 1: SRD5A1; 3-oxo-5-alpha-steroid 4-dehydrogenase 2: SRD5A2 (122441534); 3-oxo-5-alpha-steroid 4-dehydrogenase 3 / polyprenol reductase: SRD5A3 (122428312).

Reaction sequence 5:
(1) Progesterone => 17alpha-Hydroxyprogesterone. Progesterone + [Reduced NADPH---hemoprotein reductase] + Oxygen <=> 17alpha-Hydroxyprogesterone + [Oxidized NADPH---hemoprotein reductase] + H2O (R02211, EC 1.14.14.19). Catalysed by steroid 17alpha-monooxygenase / 17alpha-hydroxyprogesterone deacetylase: 122445953, 122446740.
(2) 17alpha-Hydroxyprogesterone => 11-Deoxycortisol. 17alpha-Hydroxyprogesterone + [Reduced NADPH---hemoprotein reductase] + Oxygen <=> 11-Deoxycortisol + [Oxidized NADPH---hemoprotein reductase] + H2O (R03326, EC 1.14.14.16). Catalysed by steroid 21-monooxygenase: 122429310.
(3) 11-Deoxycortisol => Cortisol. 11-Deoxycortisol + 2 Reduced ferredoxin + Oxygen + 2 H+ <=> Cortisol + 2 Oxidized ferredoxin + H2O (R02843, EC 1.14.15.4). Catalysed by steroid 11beta-monooxygenase: 122451091.
(4) Cortisol => Cortisone. Cortisol + NAD+ <=> Cortisone + NADH + H+ (R02834, EC 1.1.1.-). Catalysed by corticosteroid 11-beta-dehydrogenase isozyme 2: HSD11B2 (122420474). Alternatively: Cortisol + NADP+ <=> Cortisone + NADPH + H+ (R02836, EC 1.1.1.146). Catalysed by corticosteroid 11-beta-dehydrogenase isozyme 1: HSD11B1L (122440271), 122452316, 122452545.

Reaction sequence 6 (genes listed for only part of it):
(1) Progesterone => 11-Deoxycorticosterone. Progesterone + [Reduced NADPH---hemoprotein reductase] + Oxygen <=> 11-Deoxycorticosterone + [Oxidized NADPH---hemoprotein reductase] + H2O (R02213, EC 1.14.14.16). Catalysed by steroid 21-monooxygenase: 122429310.
(2) 11-Deoxycorticosterone => Corticosterone. 11-Deoxycorticosterone + 2 Reduced ferredoxin + Oxygen + 2 H+ <=> Corticosterone + 2 Oxidized ferredoxin + H2O (R03851, EC 1.14.15.4). Catalysed by steroid 11beta-monooxygenase: 122451091.
(3) Corticosterone => 18-Hydroxycorticosterone. Reaction R03262. No gene is listed for this step.
(4) 18-Hydroxycorticosterone => Aldosterone. Reaction R03263. No gene is listed for this step.

Further reactions:
  Pregnenolone => 21-Hydroxypregnenolone. Pregnenolone + [Reduced NADPH---hemoprotein reductase] + Oxygen <=> 21-Hydroxypregnenolone + [Oxidized NADPH---hemoprotein reductase] + H2O (R03784, EC 1.14.14.16). Catalysed by steroid 21-monooxygenase: 122429310.
  21-Hydroxypregnenolone => 11-Deoxycorticosterone. 21-Hydroxypregnenolone + NAD+ <=> 11-Deoxycorticosterone + NADH + H+ (R04163, EC 1.1.1.145, 5.3.3.1). Catalysed by 3beta-hydroxy-Delta5-steroid dehydrogenase / steroid Delta-isomerase: 122435367.
  11-Deoxycorticosterone => 5alpha-Dihydrodeoxycorticosterone. 11-Deoxycorticosterone + NADPH + H+ <=> 5alpha-Dihydrodeoxycorticosterone + NADP+ (R08954, EC 1.3.1.22). Catalysed by 3-oxo-5-alpha-steroid 4-dehydrogenase 1: SRD5A1; 3-oxo-5-alpha-steroid 4-dehydrogenase 2: SRD5A2; 3-oxo-5-alpha-steroid 4-dehydrogenase 3 / polyprenol reductase: SRD5A3.
  5alpha-Dihydrodeoxycorticosterone => Allotetrahydrodeoxycorticosterone. 5alpha-Dihydrodeoxycorticosterone + NADPH + H+ <=> Allotetrahydrodeoxycorticosterone + NADP+ (R08955, EC 1.1.1.213). Catalysed by aldo-keto reductase family 1 member C3: 122448511, 122448512, 122447956, 122447959, 122447958, 122448455, 122448456, 122448454, 122448269.
  Pregnenolone => 3beta-Hydroxypregn-5-en-20-one sulfate. Pregnenolone + Sulfate <=> 3beta-Hydroxypregn-5-en-20-one sulfate + H2O (R08942, EC 3.1.6.2). Catalysed by steryl-sulfatase: STS (122434703).
  Pregnenolone => 7alpha-Hydroxypregnenolone. Pregnenolone + NADPH + H+ + Oxygen <=> 7alpha-Hydroxypregnenolone + NADP+ + H2O (R08943, EC 1.14.14.29). Catalysed by 25/26-hydroxycholesterol 7alpha-hydroxylase: 122450803.
  Pregnenolone => 3beta-Hydroxypregn-5-en-20-one sulfate. Pregnenolone + 3'-Phosphoadenylyl sulfate <=> 3beta-Hydroxypregn-5-en-20-one sulfate + Adenosine 3',5'-bisphosphate (R08978, EC 2.8.2.2). Catalysed by alcohol sulfotransferase: SULT2B1 (122421679).
  17alpha-Hydroxypregnenolone => 17alpha,21-Dihydroxypregnenolone. 17alpha-Hydroxypregnenolone + [Reduced NADPH---hemoprotein reductase] + Oxygen <=> 17alpha,21-Dihydroxypregnenolone + [Oxidized NADPH---hemoprotein reductase] + H2O (R04675, EC 1.14.14.16). Catalysed by steroid 21-monooxygenase: 122429310.
  17alpha,21-Dihydroxypregnenolone => 11-Deoxycortisol. 11-Deoxycortisol + H+ + NADH <=> 17alpha,21-Dihydroxypregnenolone + NAD+ (R04849, EC 1.1.1.145, 5.3.3.1). Catalysed by 3beta-hydroxy-Delta5-steroid dehydrogenase / steroid Delta-isomerase: 122435367.
  17alpha,21-Dihydroxypregnenolone => 11beta,17alpha,21-Trihydroxypregnenolone. 17alpha,21-Dihydroxypregnenolone + 2 Reduced ferredoxin + Oxygen + 2 H+ <=> 11beta,17alpha,21-Trihydroxypregnenolone + 2 Oxidized ferredoxin + H2O (R04850, EC 1.14.15.4). Catalysed by steroid 11beta-monooxygenase: 122451091.
  11beta,17alpha,21-Trihydroxypregnenolone => Cortisol. Cortisol + H+ + NADH <=> 11beta,17alpha,21-Trihydroxypregnenolone + NAD+ (R02840, EC 1.1.1.145, 5.3.3.1). Catalysed by 3beta-hydroxy-Delta5-steroid dehydrogenase / steroid Delta-isomerase: 122435367.
  Cortisol => Dihydrocortisol. Dihydrocortisol + NADP+ <=> Cortisol + NADPH + H+ (R02841, EC 1.3.1.3). Catalysed by 3-oxo-5-beta-steroid 4-dehydrogenase: AKR1D1 (122438694).
  11beta-Hydroxyandrost-4-ene-3,17-dione => Adrenosterone. 11beta-Hydroxyandrost-4-ene-3,17-dione + NADP+ <=> Adrenosterone + NADPH + H+ (R04758, EC 1.1.1.146). Catalysed by corticosteroid 11-beta-dehydrogenase isozyme 1: HSD11B1L, 122452316, 122452545.
  11beta-Hydroxyandrost-4-ene-3,17-dione => 11beta,17beta-Dihydroxy-4-androsten-3-one. 11beta,17beta-Dihydroxy-4-androsten-3-one + NAD+ <=> 11beta-Hydroxyandrost-4-ene-3,17-dione + NADH + H+ (R08945, EC 1.1.1.62). Catalysed by 17beta-estradiol 17-dehydrogenase: HSD17B1 (122441588); 17beta-estradiol 17-dehydrogenase / very-long-chain 3-oxoacyl-CoA reductase: 122421629, HSD17B12 (122450094); 17beta-estradiol 17-dehydrogenase / 3alpha(17beta)-hydroxysteroid dehydrogenase (NAD+): HSD17B2; 17beta-estradiol 17-dehydrogenase / all-trans-retinol dehydrogenase (NAD+) / 3alpha(17beta)-hydroxysteroid dehydrogenase (NAD+): 122427641; 17beta-estradiol 17-dehydrogenase / 3alpha(17beta)-hydroxysteroid dehydrogenase (NAD+) / 3-oxoacyl-[acyl-carrier protein] reductase alpha subunit: HSD17B8; 17beta-estradiol 17-dehydrogenase / 3beta-hydroxysteroid 3-dehydrogenase: 122432561, HSD17B7 (122429981).
  11beta-Hydroxyandrost-4-ene-3,17-dione => 11beta,17beta-Dihydroxy-4-androsten-3-one. 11beta,17beta-Dihydroxy-4-androsten-3-one + NADP+ <=> 11beta-Hydroxyandrost-4-ene-3,17-dione + NADPH + H+ (R08980, EC 1.1.1.62). Catalysed by 17beta-estradiol 17-dehydrogenase: HSD17B1; 17beta-estradiol 17-dehydrogenase / very-long-chain 3-oxoacyl-CoA reductase: 122421629, HSD17B12; 17beta-estradiol 17-dehydrogenase / 3alpha(17beta)-hydroxysteroid dehydrogenase (NAD+): HSD17B2; 17beta-estradiol 17-dehydrogenase / all-trans-retinol dehydrogenase (NAD+) / 3alpha(17beta)-hydroxysteroid dehydrogenase (NAD+): 122427641; 17beta-estradiol 17-dehydrogenase / 3alpha(17beta)-hydroxysteroid dehydrogenase (NAD+) / 3-oxoacyl-[acyl-carrier protein] reductase alpha subunit: HSD17B8; 17beta-estradiol 17-dehydrogenase / 3beta-hydroxysteroid 3-dehydrogenase: 122432561, HSD17B7.
  17alpha-Hydroxyprogesterone => 21-Deoxycortisol. 17alpha-Hydroxyprogesterone + 2 Reduced ferredoxin + Oxygen + 2 H+ <=> 21-Deoxycortisol + 2 Oxidized ferredoxin + H2O (R03329, EC 1.14.15.4). Catalysed by steroid 11beta-monooxygenase: 122451091.
  21-Deoxycortisol => Cortisol. 21-Deoxycortisol + [Reduced NADPH---hemoprotein reductase] + Oxygen <=> Cortisol + [Oxidized NADPH---hemoprotein reductase] + H2O (R02838, EC 1.14.14.16). Catalysed by steroid 21-monooxygenase: 122429310.
  21-Deoxycortisol => 11beta-Hydroxyandrost-4-ene-3,17-dione. 21-Deoxycortisol + [Reduced NADPH---hemoprotein reductase] + Oxygen <=> 11beta-Hydroxyandrost-4-ene-3,17-dione + Acetate + [Oxidized NADPH---hemoprotein reductase] + H2O (R13460, EC 1.14.14.32). Catalysed by steroid 17alpha-monooxygenase / 17alpha-hydroxyprogesterone deacetylase: 122445953, 122446740.
  17alpha-Hydroxyprogesterone => Androstenedione. 17alpha-Hydroxyprogesterone + [Reduced NADPH---hemoprotein reductase] + Oxygen <=> Androstenedione + Acetate + [Oxidized NADPH---hemoprotein reductase] + H2O (R08518, EC 1.14.14.32). Catalysed by steroid 17alpha-monooxygenase / 17alpha-hydroxyprogesterone deacetylase: 122445953, 122446740.
  Androstenedione => 5beta-Androstane-3,17-dione. 5beta-Androstane-3,17-dione + NADP+ <=> H+ + NADPH + Androstenedione (R01835, EC 1.3.1.3). Catalysed by 3-oxo-5-beta-steroid 4-dehydrogenase: AKR1D1.
  Etiocholanolone => Etiocholan-3alpha-ol-17-one 3-glucuronide. Etiocholanolone + UDP-glucuronate <=> Etiocholan-3alpha-ol-17-one 3-glucuronide + UDP (R04352, EC 2.4.1.17). Catalysed by glucuronosyltransferase: 122428432, 122428431, 122428271, 122428290, 122428291, 122428372, 122428435, 122428378, 122428427, 122428259, 122428258, 122428260, 122428445, 122437277.
  Androstenedione => 11beta-Hydroxyandrost-4-ene-3,17-dione. 2 Reduced adrenal ferredoxin + Androstenedione + Oxygen + 2 H+ <=> 11beta-Hydroxyandrost-4-ene-3,17-dione + 2 Oxidized adrenal ferredoxin + H2O (R02725, EC 1.14.15.4). Catalysed by steroid 11beta-monooxygenase: 122451091.
  Androstenedione => 5alpha-Androstane-3,17-dione. 5alpha-Androstane-3,17-dione + NADP+ <=> Androstenedione + NADPH + H+ (R10242, EC 1.3.1.22). Catalysed by 3-oxo-5-alpha-steroid 4-dehydrogenase 1: SRD5A1; 3-oxo-5-alpha-steroid 4-dehydrogenase 2: SRD5A2; 3-oxo-5-alpha-steroid 4-dehydrogenase 3 / polyprenol reductase: SRD5A3.
  5alpha-Androstane-3,17-dione => Androsterone. Androsterone + NAD+ <=> 5alpha-Androstane-3,17-dione + NADH + H+ (R02476, EC 1.1.1.239). Catalysed by 17beta-estradiol 17-dehydrogenase / all-trans-retinol dehydrogenase (NAD+) / 3alpha(17beta)-hydroxysteroid dehydrogenase (NAD+): 122427641.
  Androsterone => Androsterone glucuronide. Androsterone + UDP-glucuronate <=> Androsterone glucuronide + UDP (R02478, EC 2.4.1.17). Catalysed by glucuronosyltransferase: 122428432, 122428431, 122428271, 122428290, 122428291, 122428372, 122428435, 122428378, 122428427, 122428259, 122428258, 122428260, 122428445, 122437277.
  5alpha-Androstane-3,17-dione => Dihydrotestosterone. 5alpha-Androstane-3,17-dione + NADPH + H+ <=> Dihydrotestosterone + NADP+ (R13220, EC 1.1.1.51, 1.1.1.64). Catalysed by aldo-keto reductase family 1 member C3: 122448511, 122448512, 122447956, 122447959, 122447958, 122448455, 122448456, 122448454, 122448269; testosterone 17beta-dehydrogenase (NADP+): HSD17B3.
  5alpha-Androstane-3,17-dione => Dihydrotestosterone. 5alpha-Androstane-3,17-dione + NADH + H+ <=> Dihydrotestosterone + NAD+ (R13221, EC 1.1.1.51). Catalysed by aldo-keto reductase family 1 member C3: 122448511, 122448512, 122447956, 122447959, 122447958, 122448455, 122448456, 122448454, 122448269.
  Cholesterol => Cholesterol sulfate. Cholesterol + Sulfate <=> Cholesterol sulfate + H2O (R08941, EC 3.1.6.2). Catalysed by steryl-sulfatase: STS.
  Cholesterol => Cholesterol sulfate. Cholesterol + 3'-Phosphoadenylyl sulfate <=> Cholesterol sulfate + Adenosine 3',5'-bisphosphate (R08977, EC 2.8.2.2). Catalysed by alcohol sulfotransferase: SULT2B1.
  20alpha-Hydroxycholesterol => 17alpha,20alpha-Dihydroxycholesterol. 20alpha-Hydroxycholesterol + [Reduced NADPH---hemoprotein reductase] + Oxygen <=> 17alpha,20alpha-Dihydroxycholesterol + [Oxidized NADPH---hemoprotein reductase] + H2O (R04853, EC 1.14.14.19). Catalysed by steroid 17alpha-monooxygenase / 17alpha-hydroxyprogesterone deacetylase: 122445953, 122446740.
  17alpha,20alpha-Dihydroxycholesterol => 4-Methylpentanal + 17alpha-Hydroxypregnenolone. 17alpha,20alpha-Dihydroxycholesterol + 2 Oxygen + 4 H+ + 4 Reduced adrenal ferredoxin <=> 17alpha-Hydroxypregnenolone + 4-Methylpentanal + 3 H2O + 4 Oxidized adrenal ferredoxin (R04676, EC 1.14.15.6). Catalysed by cholesterol monooxygenase (side-chain-cleaving): 122455135.
  Progesterone => 5alpha-Pregnane-3,20-dione. 5alpha-Pregnane-3,20-dione + NADP+ <=> Progesterone + NADPH + H+ (R02208, EC 1.3.1.22). Catalysed by 3-oxo-5-alpha-steroid 4-dehydrogenase 1: SRD5A1; 3-oxo-5-alpha-steroid 4-dehydrogenase 2: SRD5A2; 3-oxo-5-alpha-steroid 4-dehydrogenase 3 / polyprenol reductase: SRD5A3.
  5alpha-Pregnane-3,20-dione => Allopregnanolone. 5alpha-Pregnane-3,20-dione + NADPH + H+ <=> Allopregnanolone + NADP+ (R08957, EC 1.1.1.213). Catalysed by aldo-keto reductase family 1 member C3: 122448511, 122448512, 122447956, 122447959, 122447958, 122448455, 122448456, 122448454, 122448269.
  Allopregnanolone => 5alpha-Pregnane-3alpha,17alpha-diol-20-one. Allopregnanolone + [Reduced NADPH---hemoprotein reductase] + Oxygen <=> 5alpha-Pregnane-3alpha,17alpha-diol-20-one + [Oxidized NADPH---hemoprotein reductase] + H2O (R13213, EC 1.14.14.19). Catalysed by steroid 17alpha-monooxygenase / 17alpha-hydroxyprogesterone deacetylase: 122445953, 122446740.
  5alpha-Pregnan-20alpha-ol-3-one => 5alpha-Pregnane-3alpha,20alpha-diol. 5alpha-Pregnan-20alpha-ol-3-one + NADPH + H+ <=> 5alpha-Pregnane-3alpha,20alpha-diol + NADP+ (R08960, EC 1.1.1.213). Catalysed by aldo-keto reductase family 1 member C3: 122448511, 122448512, 122447956, 122447959, 122447958, 122448455, 122448456, 122448454, 122448269.
  5alpha-Pregnane-3,20-dione => 5alpha-Pregnan-17alpha-ol-3,20-dione. 5alpha-Pregnane-3,20-dione + [Reduced NADPH---hemoprotein reductase] + Oxygen <=> 5alpha-Pregnan-17alpha-ol-3,20-dione + [Oxidized NADPH---hemoprotein reductase] + H2O (R13212, EC 1.14.14.19). Catalysed by steroid 17alpha-monooxygenase / 17alpha-hydroxyprogesterone deacetylase: 122445953, 122446740.
  Progesterone <=> 5beta-Pregnane-3,20-dione. 5beta-Pregnane-3,20-dione + Acceptor <=> Progesterone + Reduced acceptor (R02215, EC 1.3.99.6). Catalysed by 3-oxo-5-beta-steroid 4-dehydrogenase: AKR1D1.
  Progesterone => 11beta-Hydroxyprogesterone. Progesterone + 2 Reduced ferredoxin + Oxygen + 2 H+ <=> 11beta-Hydroxyprogesterone + 2 Oxidized ferredoxin + H2O (R02218, EC 1.14.15.4). Catalysed by steroid 11beta-monooxygenase: 122451091.
  11beta-Hydroxyprogesterone => Corticosterone. 11beta-Hydroxyprogesterone + [Reduced NADPH---hemoprotein reductase] + Oxygen <=> Corticosterone + [Oxidized NADPH---hemoprotein reductase] + H2O (R03849, EC 1.14.14.16). Catalysed by steroid 21-monooxygenase: 122429310.
  Corticosterone => 11-Dehydrocorticosterone. Corticosterone + NAD+ <=> 11-Dehydrocorticosterone + NADH + H+ (R03847, EC 1.1.1.-). Catalysed by corticosteroid 11-beta-dehydrogenase isozyme 2: HSD11B2.
  Corticosterone => 11-Dehydrocorticosterone. Corticosterone + NADP+ <=> 11-Dehydrocorticosterone + NADPH + H+ (R03848, EC 1.1.1.146). Catalysed by corticosteroid 11-beta-dehydrogenase isozyme 1: HSD11B1L, 122452316, 122452545.
  11beta-Hydroxyprogesterone => 21-Deoxycortisol. 21-Deoxycortisol + [Oxidized NADPH---hemoprotein reductase] + H2O <=> 11beta-Hydroxyprogesterone + [Reduced NADPH---hemoprotein reductase] + Oxygen (R04852, EC 1.14.14.19). Catalysed by steroid 17alpha-monooxygenase / 17alpha-hydroxyprogesterone deacetylase: 122445953, 122446740.
  Progesterone => 5beta-Pregnane-3,20-dione. Progesterone + NADPH + H+ <=> 5beta-Pregnane-3,20-dione + NADP+ (R02219, EC 1.3.1.3). Catalysed by 3-oxo-5-beta-steroid 4-dehydrogenase: AKR1D1.
  Dehydroepiandrosterone => Dehydroepiandrosterone sulfate. 3'-Phosphoadenylyl sulfate + Dehydroepiandrosterone <=> Adenosine 3',5'-bisphosphate + Dehydroepiandrosterone sulfate (R03405, EC 2.8.2.2). Catalysed by alcohol sulfotransferase: SULT2B1.
  Dehydroepiandrosterone sulfate => Dehydroepiandrosterone. Dehydroepiandrosterone sulfate + H2O <=> Dehydroepiandrosterone + Sulfate (R03404, EC 3.1.6.2). Catalysed by steryl-sulfatase: STS.
  Dehydroepiandrosterone => Androstenediol. Androstenediol + NAD+ <=> Dehydroepiandrosterone + NADH + H+ (R03406, EC 1.1.1.51). Catalysed by aldo-keto reductase family 1 member C3: 122448511, 122448512, 122447956, 122447959, 122447958, 122448455, 122448456, 122448454, 122448269.
  Androstenediol => Testosterone. Testosterone + H+ + NADH <=> Androstenediol + NAD+ (R02499, EC 1.1.1.145, 5.3.3.1). Catalysed by 3beta-hydroxy-Delta5-steroid dehydrogenase / steroid Delta-isomerase: 122435367.
  Testosterone => 5beta-Dihydrotestosterone. 5beta-Dihydrotestosterone + NADP+ <=> Testosterone + NADPH + H+ (R02498, EC 1.3.1.3). Catalysed by 3-oxo-5-beta-steroid 4-dehydrogenase: AKR1D1.
  Testosterone => 19-Hydroxytestosterone. Testosterone + [Reduced NADPH---hemoprotein reductase] + Oxygen <=> 19-Hydroxytestosterone + [Oxidized NADPH---hemoprotein reductase] + H2O (R02501, EC 1.14.14.14). Catalysed by aromatase: 122443608.
  19-Hydroxytestosterone => 19-Oxotestosterone. 19-Hydroxytestosterone + [Reduced NADPH---hemoprotein reductase] + Oxygen <=> 19-Oxotestosterone + [Oxidized NADPH---hemoprotein reductase] + 2 H2O (R04761, EC 1.14.14.14). Catalysed by aromatase: 122443608.
  19-Oxotestosterone => Estradiol-17beta. 19-Oxotestosterone + Oxygen + [Reduced NADPH---hemoprotein reductase] <=> Estradiol-17beta + Formate + [Oxidized NADPH---hemoprotein reductase] + H2O (R03087, EC 1.14.14.14). Catalysed by aromatase: 122443608.
  Estradiol-17beta <=> Estrone. Estradiol-17beta + NAD+ <=> Estrone + NADH + H+ (R02352, EC 1.1.1.51, 1.1.1.62). Catalysed by 17beta-estradiol 17-dehydrogenase: HSD17B1; aldo-keto reductase family 1 member C3: 122448511, 122448512, 122447956, 122447959, 122447958, 122448455, 122448456, 122448454, 122448269; 17beta-estradiol 17-dehydrogenase / very-long-chain 3-oxoacyl-CoA reductase: 122421629, HSD17B12; 17beta-estradiol 17-dehydrogenase / 3alpha(17beta)-hydroxysteroid dehydrogenase (NAD+): HSD17B2; 17beta-estradiol 17-dehydrogenase / all-trans-retinol dehydrogenase (NAD+) / 3alpha(17beta)-hydroxysteroid dehydrogenase (NAD+): 122427641; 17beta-estradiol 17-dehydrogenase / 3alpha(17beta)-hydroxysteroid dehydrogenase (NAD+) / 3-oxoacyl-[acyl-carrier protein] reductase alpha subunit: HSD17B8; 17beta-estradiol 17-dehydrogenase / 3beta-hydroxysteroid 3-dehydrogenase: 122432561, HSD17B7.
  Estrone => 2-Hydroxyestrone. Estrone + H+ + Oxygen + NADH <=> 2-Hydroxyestrone + NAD+ + H2O (R02354, EC 1.14.14.1). Catalysed by cytochrome P450 family 1 subfamily A1: 122419730.
  2-Hydroxyestrone => 2-Methoxyestrone. 2-Hydroxyestrone + S-Adenosyl-L-methionine <=> 2-Methoxyestrone + S-Adenosyl-L-homocysteine (R04762, EC 2.1.1.6). Catalysed by catechol O-methyltransferase: TOMT (122449548), COMT (122454758).
  2-Methoxyestrone => 2-Methoxyestrone 3-glucuronide. 2-Methoxyestrone + UDP-glucuronate <=> 2-Methoxyestrone 3-glucuronide + UDP (R04353, EC 2.4.1.17). Catalysed by glucuronosyltransferase: 122428432, 122428431, 122428271, 122428290, 122428291, 122428372, 122428435, 122428378, 122428427, 122428259, 122428258, 122428260, 122428445, 122437277.
  Estrone => 2-Hydroxyestrone. Estrone + H+ + Oxygen + NADPH <=> 2-Hydroxyestrone + NADP+ + H2O (R02355, EC 1.14.14.1). Catalysed by cytochrome P450 family 1 subfamily A1: 122419730.
  Estrone => 16alpha-Hydroxyestrone. Estrone + H+ + Oxygen + NADPH <=> 16alpha-Hydroxyestrone + NADP+ + H2O (R02356, EC 1.14.14.1). Catalysed by cytochrome P450 family 3 subfamily A: 122432819, 122432889, 122432820, 122432817, 122432818.
  Estrone => Estrone glucuronide. Estrone + UDP-glucuronate <=> Estrone glucuronide + UDP (R02358, EC 2.4.1.17). Catalysed by glucuronosyltransferase: 122428432, 122428431, 122428271, 122428290, 122428291, 122428372, 122428435, 122428378, 122428427, 122428259, 122428258, 122428260, 122428445, 122437277.
  Estradiol-17beta <=> Estrone. Estradiol-17beta + NADP+ <=> Estrone + NADPH + H+ (R02353, EC 1.1.1.51, 1.1.1.62). Catalysed by 17beta-estradiol 17-dehydrogenase: HSD17B1; aldo-keto reductase family 1 member C3: 122448511, 122448512, 122447956, 122447959, 122447958, 122448455, 122448456, 122448454, 122448269; 17beta-estradiol 17-dehydrogenase / very-long-chain 3-oxoacyl-CoA reductase: 122421629, HSD17B12; 17beta-estradiol 17-dehydrogenase / 3alpha(17beta)-hydroxysteroid dehydrogenase (NAD+): HSD17B2; 17beta-estradiol 17-dehydrogenase / all-trans-retinol dehydrogenase (NAD+) / 3alpha(17beta)-hydroxysteroid dehydrogenase (NAD+): 122427641; 17beta-estradiol 17-dehydrogenase / 3alpha(17beta)-hydroxysteroid dehydrogenase (NAD+) / 3-oxoacyl-[acyl-carrier protein] reductase alpha subunit: HSD17B8; 17beta-estradiol 17-dehydrogenase / 3beta-hydroxysteroid 3-dehydrogenase: 122432561, HSD17B7.
  Estradiol-17beta => 2-Hydroxyestradiol. Estradiol-17beta + H+ + Oxygen + NADH <=> 2-Hydroxyestradiol + NAD+ + H2O (R03088, EC 1.14.14.1). Catalysed by cytochrome P450 family 1 subfamily B1: 122441577.
  2-Hydroxyestradiol => 2-Methoxy-17beta-estradiol. 2-Hydroxyestradiol + S-Adenosyl-L-methionine <=> 2-Methoxy-17beta-estradiol + S-Adenosyl-L-homocysteine (R04764, EC 2.1.1.6). Catalysed by catechol O-methyltransferase: TOMT, COMT.
  2-Methoxy-17beta-estradiol => 2-Methoxy-estradiol-17beta 3-glucuronide. 2-Methoxy-17beta-estradiol + UDP-glucuronate <=> 2-Methoxy-estradiol-17beta 3-glucuronide + UDP (R04354, EC 2.4.1.17). Catalysed by glucuronosyltransferase: 122428432, 122428431, 122428271, 122428290, 122428291, 122428372, 122428435, 122428378, 122428427, 122428259, 122428258, 122428260, 122428445, 122437277.
  Estradiol-17beta => Estriol. Estradiol-17beta + H+ + Oxygen + NADPH <=> Estriol + NADP+ + H2O (R03089, EC 1.14.14.1). Catalysed by cytochrome P450 family 1 subfamily A1: 122419730.
  Estriol <=> 16alpha-Hydroxyestrone. Estriol + NAD+ <=> 16alpha-Hydroxyestrone + NADH + H+ (R04681, EC 1.1.1.62). Catalysed by 17beta-estradiol 17-dehydrogenase: HSD17B1; 17beta-estradiol 17-dehydrogenase / very-long-chain 3-oxoacyl-CoA reductase: 122421629, HSD17B12; 17beta-estradiol 17-dehydrogenase / 3alpha(17beta)-hydroxysteroid dehydrogenase (NAD+): HSD17B2; 17beta-estradiol 17-dehydrogenase / all-trans-retinol dehydrogenase (NAD+) / 3alpha(17beta)-hydroxysteroid dehydrogenase (NAD+): 122427641; 17beta-estradiol 17-dehydrogenase / 3alpha(17beta)-hydroxysteroid dehydrogenase (NAD+) / 3-oxoacyl-[acyl-carrier protein] reductase alpha subunit: HSD17B8; 17beta-estradiol 17-dehydrogenase / 3beta-hydroxysteroid 3-dehydrogenase: 122432561, HSD17B7.
  Estriol <=> 16alpha-Hydroxyestrone. Estriol + NADP+ <=> 16alpha-Hydroxyestrone + NADPH + H+ (R04682, EC 1.1.1.62). Catalysed by 17beta-estradiol 17-dehydrogenase: HSD17B1; 17beta-estradiol 17-dehydrogenase / very-long-chain 3-oxoacyl-CoA reductase: 122421629, HSD17B12; 17beta-estradiol 17-dehydrogenase / 3alpha(17beta)-hydroxysteroid dehydrogenase (NAD+): HSD17B2; 17beta-estradiol 17-dehydrogenase / all-trans-retinol dehydrogenase (NAD+) / 3alpha(17beta)-hydroxysteroid dehydrogenase (NAD+): 122427641; 17beta-estradiol 17-dehydrogenase / 3alpha(17beta)-hydroxysteroid dehydrogenase (NAD+) / 3-oxoacyl-[acyl-carrier protein] reductase alpha subunit: HSD17B8; 17beta-estradiol 17-dehydrogenase / 3beta-hydroxysteroid 3-dehydrogenase: 122432561, HSD17B7.
  Estriol => 16-Glucuronide-estriol. UDP-glucuronate + Estriol <=> UDP + 16-Glucuronide-estriol (R04683, EC 2.4.1.17). Catalysed by glucuronosyltransferase: 122428432, 122428431, 122428271, 122428290, 122428291, 122428372, 122428435, 122428378, 122428427, 122428259, 122428258, 122428260, 122428445, 122437277.
  Estradiol-17beta => 2-Hydroxyestradiol. Estradiol-17beta + H+ + Oxygen + NADPH <=> 2-Hydroxyestradiol + NADP+ + H2O (R03090, EC 1.14.14.1). Catalysed by cytochrome P450 family 1 subfamily B1: 122441577.
  Estradiol-17beta => Estradiol-17beta 3-glucuronide. Estradiol-17beta + UDP-glucuronate <=> Estradiol-17beta 3-glucuronide + UDP (R03091, EC 2.4.1.17). Catalysed by glucuronosyltransferase: 122428432, 122428431, 122428271, 122428290, 122428291, 122428372, 122428435, 122428378, 122428427, 122428259, 122428258, 122428260, 122428445, 122437277.
  Testosterone => Testosterone glucuronide. Testosterone + UDP-glucuronate <=> Testosterone glucuronide + UDP (R02502, EC 2.4.1.17). Catalysed by glucuronosyltransferase: 122428432, 122428431, 122428271, 122428290, 122428291, 122428372, 122428435, 122428378, 122428427, 122428259, 122428258, 122428260, 122428445, 122437277.
  Dehydroepiandrosterone => Androstenediol. Androstenediol + NADP+ <=> Dehydroepiandrosterone + NADPH + H+ (R03407, EC 1.1.1.51). Catalysed by aldo-keto reductase family 1 member C3: 122448511, 122448512, 122447956, 122447959, 122447958, 122448455, 122448456, 122448454, 122448269.
  Dehydroepiandrosterone <=> 16alpha-Hydroxydehydroepiandrosterone. Dehydroepiandrosterone + H+ + Oxygen + NADPH <=> 16alpha-Hydroxydehydroepiandrosterone + NADP+ + H2O (R03408, EC 1.14.14.1, 1.14.14.-). Catalysed by cytochrome P450 family 1 subfamily A1: 122419730; cytochrome P450 family 1 subfamily A2: 122419767; cytochrome P450 family 2 subfamily B: 122420841, 122420842, 122421523, 122421559; cytochrome P450 family 2 subfamily C: 122446729, 122446562, 122446733, 122446110, 122446108, 122446106, 122446680; cytochrome P450 family 2 subfamily D: 122423707; cytochrome P450 family 2 subfamily E1: 122446540; cytochrome P450 family 3 subfamily A: 122432819, 122432889, 122432820, 122432817, 122432818.
  16alpha-Hydroxydehydroepiandrosterone => 16alpha-Hydroxyandrost-4-ene-3,17-dione. 16alpha-Hydroxyandrost-4-ene-3,17-dione + H+ + NADH <=> 16alpha-Hydroxydehydroepiandrosterone + NAD+ (R04678, EC 1.1.1.145, 5.3.3.1). Catalysed by 3beta-hydroxy-Delta5-steroid dehydrogenase / steroid Delta-isomerase: 122435367.
  Dehydroepiandrosterone => 7alpha-Hydroxydehydroepiandrosterone. Dehydroepiandrosterone + Oxygen + [Reduced NADPH---hemoprotein reductase] <=> 7alpha-Hydroxydehydroepiandrosterone + [Oxidized NADPH---hemoprotein reductase] + H2O (R08961, EC 1.14.14.23). Catalysed by cholesterol 7alpha-monooxygenase: 122451515.
  Aldosterone => 11beta,21-Dihydroxy-3,20-oxo-5beta-pregnan-18-al. 11beta,21-Dihydroxy-3,20-oxo-5beta-pregnan-18-al + NADP+ <=> Aldosterone + NADPH + H+ (R03713, EC 1.3.1.3). Catalysed by 3-oxo-5-beta-steroid 4-dehydrogenase: AKR1D1.
  Cortisone => 17alpha,21-Dihydroxy-5beta-pregnane-3,11,20-trione. 17alpha,21-Dihydroxy-5beta-pregnane-3,11,20-trione + NADP+ <=> Cortisone + NADPH + H+ (R02893, EC 1.3.1.3). Catalysed by 3-oxo-5-beta-steroid 4-dehydrogenase: AKR1D1.
  Estrone 3-sulfate => Estrone. 3'-Phosphoadenylyl sulfate + Estrone <=> Adenosine 3',5'-bisphosphate + Estrone 3-sulfate (R02350, EC 2.8.2.4). Catalysed by estrone sulfotransferase: 122428210.
  Tetrahydrocorticosterone => 3alpha,21-Dihydroxy-5beta-pregnane-11,20-dione. Tetrahydrocorticosterone + NADP+ <=> 3alpha,21-Dihydroxy-5beta-pregnane-11,20-dione + NADPH + H+ (R04840, EC 1.1.1.146). Catalysed by corticosteroid 11-beta-dehydrogenase isozyme 1: HSD11B1L, 122452316, 122452545.

Other genes on the map:
  DHRS11 (122449929): dehydrogenase/reductase SDR family member 11 [K22970; EC 1.1.1.62, 1.1.1.270]

Compounds on the reference map, across all species:
Cholesterol; Androstenedione; Progesterone; Estrone; Androsterone; Testosterone; 5alpha-Androstane-3,17-dione; Cortisol; Cortisone; Estradiol-17beta; 18-Hydroxycorticosterone; 17alpha-Hydroxyprogesterone; Dehydroepiandrosterone; Aldosterone; Pregnenolone; Corticosterone; 4-Methylpentanal; Estradiol-17alpha; Estrone 3-sulfate; 11-Deoxycorticosterone; 5alpha-Pregnane-3,20-dione; 11alpha-Hydroxyprogesterone; 5beta-Androstane-3,17-dione; Androstan-3alpha,17beta-diol; Dihydrotestosterone; 6beta-Hydroxy-17beta-estradiol; 20alpha-Hydroxy-4-pregnen-3-one; Androstenediol; Etiocholanolone; 17alpha,20alpha-Dihydroxypregn-4-en-3-one; Dehydroepiandrosterone sulfate; Testololactone; 17alpha-Hydroxypregnenolone; 16alpha-Hydroxydehydroepiandrosterone; 16alpha-Hydroxyandrost-4-ene-3,17-dione; Estriol; 11beta-Hydroxyandrost-4-ene-3,17-dione; Adrenosterone; 19-Hydroxyandrost-4-ene-3,17-dione; 7alpha-Hydroxytestosterone; 5beta-Dihydrotestosterone; 19-Hydroxytestosterone; 19-Oxotestosterone; 7alpha-Hydroxyandrost-4-ene-3,17-dione; 19-Oxoandrost-4-ene-3,17-dione; 2-Hydroxyestrone; 2-Methoxyestrone; 16alpha-Hydroxyestrone; 2-Hydroxyestradiol; 2-Methoxy-17beta-estradiol; 17alpha,21-Dihydroxy-5beta-pregnane-3,11,20-trione; Tetrahydrocortisone; Dihydrocortisol; Urocortisol; 11beta,21-Dihydroxy-3,20-oxo-5beta-pregnan-18-al; 3alpha,11beta,21-Trihydroxy-20-oxo-5beta-pregnan-18-al; 11beta,21-Dihydroxy-5beta-pregnane-3,20-dione; Tetrahydrocorticosterone; 21-Hydroxy-5beta-pregnane-3,11,20-trione; 3alpha,21-Dihydroxy-5beta-pregnane-11,20-dione; 5beta-Pregnane-3,20-dione; Pregnanolone; Cortolone; Cortol; 3alpha,20alpha,21-Trihydroxy-5beta-pregnan-11-one; Pregnanediol; 21-Hydroxypregnenolone; 17alpha,21-Dihydroxypregnenolone; 11-Deoxycortisol; 11beta,17alpha,21-Trihydroxypregnenolone; 11-Dehydrocorticosterone; 21-Deoxycortisol; 11beta-Hydroxyprogesterone; 17alpha,20alpha-Dihydroxycholesterol; 20alpha-Hydroxycholesterol; 20alpha,22beta-Dihydroxycholesterol; 22(R)-Hydroxycholesterol; Estradiol-17beta 3-glucuronide; 16-Glucuronide-estriol; Estradiol-17beta 3-sulfate; 2-Methoxyestrone 3-sulfate; 2-Methoxyestradiol-17beta 3-sulfate; 2-Methoxy-estradiol-17beta 3-glucuronide; 2-Methoxyestrone 3-glucuronide; Estrone glucuronide; Testosterone glucuronide; Androsterone glucuronide; Etiocholan-3alpha-ol-17-one 3-glucuronide; Allopregnanolone; Allotetrahydrodeoxycorticosterone; 7alpha-Hydroxypregnenolone; Aldosterone hemiacetal; 5alpha-Dihydrodeoxycorticosterone; 5alpha-Pregnan-20alpha-ol-3-one; 5alpha-Pregnane-3alpha,20alpha-diol; Cholesterol sulfate; 3beta-Hydroxypregn-5-en-20-one sulfate; 7alpha-Hydroxydehydroepiandrosterone; 11beta,17beta-Dihydroxy-4-androsten-3-one; 5alpha-Pregnan-17alpha-ol-3,20-dione; 5alpha-Pregnane-3alpha,17alpha-diol-20-one

The pathway described above: Steroid hormone biosynthesis - Cervus canadensis (wapiti)
KEGG pathway ccad00140
Class: Metabolism > Lipid metabolism

Steroid hormones derived from cholesterol are a class of biologically active compounds in vertebrates. The cholesterol side-chain cleavage enzyme CYP11A1 catalyzes conversion of cholesterol, a C27 compound, to the first C21 steroid, pregnenolone, which is converted by a bifunctional enzyme complex to the gestagen hormone, progesterone. Pregnenolone and progesterone are the starting materials for the three groups of steroids: C21 steroids of glucocorticoids and mineralocorticoids, C19 steroids of androgens, and C18 steroids of estrogens. (i) Progesterone is converted by hydroxylations at carbons 21 and 11 to corticosterone, which is further modified by hydroxylation and oxydoreduction at carbon 18 to yield aldosterone, a mineralcorticoid. Cortisol, the main glucocorticoid, is formed from 17alpha-hydroxyprogesterone with 11-deoxycortisol as an intermediate. (ii) Male hormone testosterone is formed from pregnenolone by two pathways, delta5 pathway via dehydroepiandrosterone and delta4 pathway via androstenedione. The enzyme CYP17A1 is responsible for the 17,20 lyase and 17alpha-hydroxylase activities in respective pathways. (iii) Female hormones estrone and estradiol are formed from testosterone and 4-androstene-3,17-dione by oxidative removal of the C19 methyl group and subsequent aromatization of ring A. In addition to these three groups, recent studies show that there is another group, termed neurosteroids, synthesized in the brain rather than the peripheral endocrine gland.

Modules complete in this genome:
  Steroid hormone biosynthesis, cholesterol => pregnenolone => progesterone (M00107)
  C21-Steroid hormone biosynthesis, progesterone => cortisol/cortisone (M00109)
  C19/C18-Steroid hormone biosynthesis, pregnenolone => androstenedione => estrone (M00110)
  C19-Steroid hormone biosynthesis (androgen backdoor pathway), pregnenolone => androsterone => dihydrotestosterone (M00977)
  C19-Steroid hormone biosynthesis, pregnenolone => testosterone => dihydrotestosterone (M00976)

Related pathways:
  Steroid biosynthesis
